Acetyl-CoA biosynthesis in Streptomyces shenzhenensis

Class: Metabolic intermediate biosynthesis. Proteins placed by automatic annotation (unreviewed entries).

Sub-pathway: acetyl-CoA from acetate
Step 1 of 2: acetate kinase (EC 2.7.2.1). Genes: ackA (CTZ28_37445, A0A3M0HV64)
  acetate + ATP = acetyl phosphate + ADP [RHEA:11352]
Step 2 of 2: phosphate acetyltransferase (EC 2.3.1.8). Genes: CTZ28_37440 (A0A3M0IG32)
  acetyl-CoA + phosphate = acetyl phosphate + CoA [RHEA:19521]
